A KEGG organism pathway
Organism: Rhodococcus rhodochrous (Prokaryotes > Bacteria > Actinomycetota > Rhodococcus)
Genes are placed on KEGG's reference pathway by orthology. The organism may not use every step.

Reaction sequence 1
(1) L-Aspartate => Iminoaspartate. L-Aspartate + Oxygen <=> Iminoaspartate + Hydrogen peroxide (R00481, EC 1.4.3.16). Catalysed by L-aspartate oxidase: nadB (4535765_02913). Alternatively: L-Aspartate + NAD+ <=> Iminoaspartate + NADH + H+ (R07410, EC 1.4.1.21). Catalysed by aspartate dehydrogenase: nadX (4535765_04095). Alternatively: L-Aspartate + NADP+ <=> Iminoaspartate + NADPH + H+ (R07407, EC 1.4.1.21). Catalysed by aspartate dehydrogenase: nadX.
(2) Iminoaspartate => Quinolinate. Quinolinate + 2 H2O + Orthophosphate <=> Iminoaspartate + Glycerone phosphate (R04292, EC 2.5.1.72). Catalysed by quinolinate synthase: nadA (4535765_02914).
(3) Quinolinate => Nicotinate D-ribonucleotide. Nicotinate D-ribonucleotide + Diphosphate + CO2 <=> Quinolinate + 5-Phospho-alpha-D-ribose 1-diphosphate (R03348, EC 2.4.2.19). Catalysed by nicotinate-nucleotide pyrophosphorylase (carboxylating): nadC (4535765_02912).
(4) Nicotinate D-ribonucleotide <=> Deamino-NAD+. ATP + Nicotinate D-ribonucleotide <=> Diphosphate + Deamino-NAD+ (R03005, EC 2.7.7.1, 2.7.7.18). Catalysed by nicotinate-nucleotide adenylyltransferase: nadD (4535765_03139); HTH-type transcriptional regulator, transcriptional repressor of NAD biosynthesis genes: nadR (4535765_01580).
(5) Deamino-NAD+ => NAD+. ATP + Deamino-NAD+ + Ammonia <=> AMP + Diphosphate + NAD+ (R00189, EC 6.3.1.5). Catalysed by NAD+ synthase: nadE (4535765_03230).

Further reactions
- Maleic acid <=> Fumarate (R01087, EC 5.2.1.1). Catalysed by maleate isomerase: 4535765_00591.
- Succinate semialdehyde => Succinate. Succinate semialdehyde + NAD+ + H2O <=> Succinate + NADH + H+ (R00713, EC 1.2.1.16). Catalysed by succinate-semialdehyde dehydrogenase / glutarate-semialdehyde dehydrogenase: gabD2 (4535765_00112), gabD_2 (4535765_01034), gabD_3 (4535765_01564), gabD6 (4535765_02371), gabD_4 (4535765_02376).
- Succinate semialdehyde => Succinate. Succinate semialdehyde + NADP+ + H2O <=> Succinate + NADPH + H+ (R00714, EC 1.2.1.16, 1.2.1.79). Catalysed by succinate-semialdehyde dehydrogenase / glutarate-semialdehyde dehydrogenase: gabD2, gabD_2, gabD_3, gabD6, gabD_4.
- Nicotinate D-ribonucleotide <=> Nicotinate. Nicotinate D-ribonucleotide + Diphosphate + ADP + Orthophosphate <=> Nicotinate + 5-Phospho-alpha-D-ribose 1-diphosphate + ATP + H2O + H+ (R01724, EC 6.3.4.21). Catalysed by nicotinate phosphoribosyltransferase: pncB (4535765_01724).
- Nicotinate D-ribonucleotide => Nicotinate D-ribonucleoside. Nicotinate D-ribonucleotide + H2O <=> Nicotinate D-ribonucleoside + Orthophosphate (R03346, EC 3.1.3.5). Catalysed by 5'-nucleotidase: yhcR (4535765_00278), 4535765_02511; 5'-nucleotidase: nagD_1 (4535765_02557); 5'/3'-nucleotidase: surE (4535765_03749).
- Nicotinate D-ribonucleoside <=> Nicotinate. Nicotinate D-ribonucleoside + Orthophosphate <=> Nicotinate + alpha-D-Ribose 1-phosphate + H+ (R02295, EC 2.4.2.1). Catalysed by purine-nucleoside phosphorylase: punA (4535765_03408).
- Deamino-NAD+ => Nicotinate D-ribonucleotide. Deamino-NAD+ + H2O <=> AMP + Nicotinate D-ribonucleotide (R03004, EC 3.6.1.22, 3.6.1.9). Catalysed by NAD+ diphosphatase: nudC_2 (4535765_03291); nucleoside triphosphate diphosphatase: mazG (4535765_01130).
- Nicotinamide => Nicotinate. Nicotinamide + H2O <=> Nicotinate + Ammonia (R01268, EC 3.5.1.19). Catalysed by nicotinamidase/pyrazinamidase: 4535765_01723.
- NAD+ => Nicotinamide D-ribonucleotide. NAD+ + H2O <=> AMP + Nicotinamide D-ribonucleotide (R00103, EC 3.6.1.22, 3.6.1.9). Catalysed by NAD+ diphosphatase: nudC_2; nucleoside triphosphate diphosphatase: mazG.
- Nicotinamide D-ribonucleotide <=> NAD+. ATP + Nicotinamide D-ribonucleotide <=> Diphosphate + NAD+ (R00137, EC 2.7.7.1, 2.7.7.18). Catalysed by nicotinate-nucleotide adenylyltransferase: nadD; HTH-type transcriptional regulator, transcriptional repressor of NAD biosynthesis genes: nadR.
- NAD+ => NADP+. ATP + NAD+ <=> ADP + NADP+ (R00104, EC 2.7.1.23). Catalysed by NAD+ kinase: ppnK (4535765_02758).
- NAD+ => Nicotinamide. NAD+ + Histone N6-acetyl-L-lysine + H2O <=> Nicotinamide + Histone-L-lysine + O-Acetyl-ADP-ribose + H+ (R10633, EC 2.3.1.286). Catalysed by NAD-dependent protein deacetylase/lipoamidase: cobB_1 (4535765_01641).
- NAD+ => Nicotinamide. NAD+ + Protein N6-acetyl-L-lysine + H2O <=> Nicotinamide + Protein lysine + O-Acetyl-ADP-ribose + H+ (R10634, EC 2.3.1.286). Catalysed by NAD-dependent protein deacetylase/lipoamidase: cobB_1.
- NAD+ <=> NADP+. NADPH + NAD+ + H+ <=> NADP+ + NADH + H+ (R13176, EC 7.1.1.1). Catalysed by proton-translocating NAD(P)+ transhydrogenase subunit alpha: pntAa (4535765_01643), pntAb (4535765_01644); proton-translocating NAD(P)+ transhydrogenase subunit beta: pntB (4535765_01645).
- Nicotinamide D-ribonucleotide => Nicotinate D-ribonucleotide. Nicotinamide D-ribonucleotide + H2O <=> Nicotinate D-ribonucleotide + Ammonia (R02322, EC 3.5.1.42). Catalysed by nicotinamide-nucleotide amidase: cinA_1 (4535765_00944).
- Nicotinamide D-ribonucleotide => Nicotinamide-beta-riboside. Nicotinamide D-ribonucleotide + H2O <=> Nicotinamide-beta-riboside + Orthophosphate (R02323, EC 3.1.3.5). Catalysed by 5'-nucleotidase: yhcR, 4535765_02511; 5'-nucleotidase: nagD_1; 5'/3'-nucleotidase: surE.
- Nicotinamide-beta-riboside <=> Nicotinamide. Nicotinamide-beta-riboside + Orthophosphate <=> Nicotinamide + alpha-D-Ribose 1-phosphate (R02294, EC 2.4.2.1). Catalysed by purine-nucleoside phosphorylase: punA.
- Nicotinamide-beta-riboside => Nicotinamide D-ribonucleotide. ATP + Nicotinamide-beta-riboside <=> ADP + Nicotinamide D-ribonucleotide (R02324, EC 2.7.1.22). Catalysed by HTH-type transcriptional regulator, transcriptional repressor of NAD biosynthesis genes: nadR.

Name of this pathway: Nicotinate and nicotinamide metabolism - Rhodococcus rhodochrous
KEGG pathway rrt00760
Class: Metabolism > Metabolism of cofactors and vitamins

Modules complete in this genome
- NAD biosynthesis, aspartate => quinolinate => NAD (M00115)
